Organism: Fusarium euwallaceae. Proteins placed by automatic annotation (unreviewed entries).

Sub-pathway: betaine aldehyde from choline (monooxygenase route)
Step 1 of 1: choline monooxygenase (EC 1.14.15.7). Genes: BHE90_014971 (A0A430L4F2), BHE90_014695 (A0A430L590), BHE90_008798 (A0A430LLY6), BHE90_007294 (A0A430LRE4), BHE90_004985 (A0A430LXS8), BHE90_003095 (A0A430M3B1), BHE90_001948 (A0A430M6B8)
  choline + 2 reduced [2Fe-2S]-[ferredoxin] + O2 + 2 H(+) = betaine aldehyde hydrate + 2 oxidized [2Fe-2S]-[ferredoxin] + H2O [RHEA:17769]

Pathway: betaine biosynthesis via choline pathway (amine and polyamine biosynthesis) in Fusarium euwallaceae.
